Pathway: Vancomycin resistance - Mycolicibacterium rhodesiae
KEGG pathway mrh01502
Organism: Mycolicibacterium rhodesiae (Prokaryotes > Bacteria > Actinomycetota > Mycolicibacterium)
The steps and any description are KEGG's general ones. This genome's genes are matched to them by orthology.
Class: Human Diseases > Drug resistance: antimicrobial

Vancomycin (VCM) is a glycopeptide antibiotic agent that inhibits the synthesis of peptidolgycan in the production of bacterial cell walls. It is active in most Gram-positive bacteria and acts by binding to the D-Ala-D-Ala C-terminus of pentapeptide, thus blocking the addition of subunits to the peptidoglycan backbone. The resistance to VCM was first described among enterococci in the late 1980s in Europe. Subsequently, vancomycin-resistant enteococci (VRE) have been observed in many countries. The genes encoding resistance are carried on plasmids that can tranfer themselves from cell to cell and on tranponsons that can jump from plamids to the chromosome. Up to now, at least six resistance operon types are characterized, namely VanA, VanB, VanC, VanD, VanE and VanG. The VanA and VanB operons are detected on plasmids or in the chromosome, whereas the rest are found in the chromosome. In addition, Streptomyces, which is non-pathogenic, non-glycopeptide-producing actinomycete, also shows high-level resistance to VCM. In Streptomyces, novel genes (vanK and vanJ) are characterized with no counterparts found in the resistance clusters of pathogenic bacteria. The expression of vancomycin resistance pathway is induced by the VanS-VanR two component system, and D-Ala-D-Lac or D-Ala-D-Ser dipsipeptides are formed in place of D-Ala-D-Ala dipeptide. Thus, VCM cannot bind to pentadepsipeptide[D-Lac] or pentadepsipeptide[D-Ser]. The D-Ala-D-Lac variation shows high levels of resistance to VCM, especially in VanA type, wheras the D-Ala-D-Ser variation shows low levels of resistance. The modified pepidoglycan can interact with cross-linking enzymes (PBPs), thus cell wall is successfully formed.

## Genes
MycrhN_2361: D-alanyl-D-alanine dipeptidase [K08641; EC 3.4.13.22]
MycrhN_5888: D-alanine--D-alanine ligase [K01921; EC 6.3.2.4]
MycrhN_0591: alanine racemase [K01775; EC 5.1.1.1]
MycrhN_4548: UDP-N-acetylmuramoyl-tripeptide--D-alanyl-D-alanine ligase [K01929; EC 6.3.2.10]
MycrhN_4549: phospho-N-acetylmuramoyl-pentapeptide-transferase [K01000; EC 2.7.8.13]
MycrhN_4552: undecaprenyldiphospho-muramoylpentapeptide beta-N-acetylglucosaminyltransferase [K02563; EC 2.4.1.227]
MycrhN_3668: D-alanyl-D-alanine carboxypeptidase [K07260; EC 3.4.17.14]
